Organism: Pogona vitticeps. Proteins placed by automatic annotation (unreviewed entries).

Sub-pathway: L-methionine from L-homocysteine (MetH route)
Step 1 of 1: methionine synthase (EC 2.1.1.13). Genes: MTR (A0A6J0T2S8)
  (6S)-5-methyl-5,6,7,8-tetrahydrofolate + L-homocysteine = (6S)-5,6,7,8-tetrahydrofolate + L-methionine [RHEA:11172]

Not placed at a step:
Other members. Genes: LOC110073962 (A0A6J0SSM7)

Pathway: L-methionine biosynthesis via de novo pathway (amino-acid biosynthesis) in Pogona vitticeps.
